AGORA2 Aeromonas hydrophila AH10: Urea cycle
Organism: Aeromonas hydrophila AH10
7 reactions and 6 genes.

- Acetyl-CoA + L-glutamate => N-acetyl-L-glutamate(2-) + CoA + H+ in the cytosol. N-acetylglutamate synthase (EC 2.3.1.1), encoded by Aeromonas_hydrophila_AH10__.RAST.CDS.1794.
- N(2)-acetyl-L-ornithine + H2O <=> Acetate + Ornithine in the cytosol. Acetylornithine deacetylase, reversible (EC 3.5.1.14, 3.5.1.16), encoded by Aeromonas_hydrophila_AH10__.RAST.CDS.3129 or Aeromonas_hydrophila_AH10__.RAST.CDS.4052.
- Carbamoyl phosphate + Ornithine <=> L-citrulline + H+ + phosphate in the cytosol. ornithine carbamoyltransferase (EC 2.1.3.3), encoded by Aeromonas_hydrophila_AH10__.RAST.CDS.4048 or Aeromonas_hydrophila_AH10__.RAST.CDS.238.
- H+ + Ornithine => CO2 + Putrescine in the cytosol. Ornithine Decarboxylase (EC 4.1.1.17), no gene assigned.
- S-Adenosylmethioninamine + Putrescine => 5-Methylthioadenosine + H+ + Spermidine in the cytosol. Spermidine Synthase (EC 2.5.1.16), no gene assigned.
- 2-acetamido-5-oxopentanoate + NADP+ + phosphate <=> N-acetyl-L-gamma-glutamyl phosphate(3-) + H+ + NADPH in the cytosol. N-acetyl-g-glutamyl-phosphate reductase (EC 1.2.1.38), encoded by Aeromonas_hydrophila_AH10__.RAST.CDS.4050.
- L-Glutamate 5-semialdehyde => 1-Pyrroline-5-carboxylate + H2O + H+ in the cytosol. L-Glutamate 5-Semialdehyde Dehydratase (Spontaneous), no gene assigned.